16bestgem Saccharina latissima FEMALE: dopamine degradation
Organism: Saccharina latissima
3 reactions and 9 genes.

1. 3,4-Dihydroxyphenylacetaldehyde:NAD+ oxidoreductase (RXN6666-5)
   3,4-dihydroxyphenylacetaldehyde + NAD+ + H2O -> 2 H+ + (3,4-dihydroxyphenyl)acetate + NADH  (cytosol)
   Genes: (S_latissima_F_contig288_8940_1 and S_latissima_F_contig1158_1272_1) or (S_latissima_F_contig914_16930_1 and S_latissima_F_contig914_16931_1) or (S_latissima_F_contig113_1071_1) or (S_latissima_F_contig376_10697_1) or (S_latissima_F_contig706_14903_1) or (S_latissima_F_contig68_14612_1)

2. S-Adenosyl-L-methionine:catechol O-methyltransferase (RXN6666-6)
   S-adenosyl-L-methionine + (3,4-dihydroxyphenyl)acetate -> H+ + homovanillate + S-adenosyl-L-homocysteine  (cytosol)
   Genes: S_latissima_F_contig724_15127_1

3. S-Adenosyl-L-methionine:catechol O-methyltransferase (RXN6666-7)
   S-adenosyl-L-methionine + dopamine -> H+ + S-adenosyl-L-homocysteine + 3-methoxytyramine  (cytosol)
   Genes: S_latissima_F_contig724_15127_1